Selenocysteinyl-tRNA(Sec) biosynthesis in Sulfuriferula nivalis

Class: Aminoacyl-tRNA biosynthesis. Proteins placed by automatic annotation (unreviewed entries).

Sub-pathway: L-seryl-tRNA(Sec) from L-serine and tRNA(Sec)
Step 1 of 1: serine--tRNA ligase (EC 6.1.1.11). Genes: serS (SFSGTM_18050, A0A809SE40)
  tRNA(Sec) + L-serine + ATP = L-seryl-tRNA(Sec) + AMP + diphosphate + H(+) [RHEA:42580]
  tRNA(Ser) + L-serine + ATP = L-seryl-tRNA(Ser) + AMP + diphosphate + H(+) [RHEA:12292]
